Pathway: Taurine and hypotaurine metabolism - Mucilaginibacter ginkgonis
KEGG pathway mgik00430
Organism: Mucilaginibacter ginkgonis (Prokaryotes > Bacteria > Bacteroidota > Mucilaginibacter)
The steps and any description are KEGG's general ones. This genome's genes are matched to them by orthology.
Class: Metabolism > Metabolism of other amino acids

## Reactions
Taurine => 5-L-Glutamyl-taurine. (5-L-Glutamyl)-peptide + Taurine <=> Peptide + 5-L-Glutamyl-taurine (R01687, EC 2.3.2.2). Catalysed by gamma-glutamyltranspeptidase / glutathione hydrolase: ggt (GO620_001165), GO620_016750.
L-Alanine <=> Pyruvate. L-Alanine + NAD+ + H2O <=> Pyruvate + Ammonia + NADH + H+ (R00396, EC 1.4.1.1). Catalysed by alanine dehydrogenase: GO620_011710.
